Steroid biosynthesis - Trichosurus vulpecula (common brushtail)
KEGG pathway tvp00100
Organism: Trichosurus vulpecula (common brushtail) (Eukaryotes > Animals > Mammals > other Metatheria)
The steps and any description are KEGG's general ones. This genome's genes are matched to them by orthology.
Class: Metabolism > Lipid metabolism

[Cholecalciferol biosynthesis (module M00103, complete in this genome)]
1. 7-Dehydrocholesterol => Vitamin D3. 7-Dehydrocholesterol + hn <=> Vitamin D3 (R03311). Non-enzymatic.
2. Vitamin D3 => Calcidiol. Calcidiol + [Oxidized NADPH---hemoprotein reductase] + H2O <=> Vitamin D3 + [Reduced NADPH---hemoprotein reductase] + Oxygen (R03611, EC 1.14.14.24). Catalysed by vitamin D 25-hydroxylase: 118854126.
3. Calcidiol => Calcitriol. Calcidiol + 2 Reduced adrenal ferredoxin + 2 H+ + Oxygen <=> Calcitriol + Oxidized adrenal ferredoxin + H2O (R03610, EC 1.14.15.18). Catalysed by calcidiol 1-monooxygenase (25-hydroxyvitamin D3 1alpha-hydroxylase): 118852217.

[Cholesterol biosynthesis, FPP => cholesterol (module M00101, partly present)]
1. trans,trans-Farnesyl diphosphate => Presqualene diphosphate. 2 trans,trans-Farnesyl diphosphate <=> Diphosphate + Presqualene diphosphate (R00702, EC 2.5.1.21). Catalysed by farnesyl-diphosphate farnesyltransferase: FDFT1 (118843085).
2. Presqualene diphosphate => Squalene. Presqualene diphosphate + NADPH + H+ <=> Diphosphate + Squalene + NADP+ (R02872, EC 2.5.1.21). Catalysed by farnesyl-diphosphate farnesyltransferase: FDFT1.
3. Squalene => (S)-2,3-Epoxysqualene. Squalene + Oxygen + [Reduced NADPH---hemoprotein reductase] <=> (S)-2,3-Epoxysqualene + [Oxidized NADPH---hemoprotein reductase] + H2O (R02874, EC 1.14.14.17). Catalysed by squalene monooxygenase: SQLE (118834146).
4. (S)-2,3-Epoxysqualene <=> Lanosterol (R03199, EC 5.4.99.7). Catalysed by lanosterol synthase: LSS (118856212).
5. Lanosterol => 4,4-Dimethyl-5alpha-cholesta-8,14,24-trien-3beta-ol. Lanosterol + 3 [Reduced NADPH---hemoprotein reductase] + 3 Oxygen <=> 4,4-Dimethyl-5alpha-cholesta-8,14,24-trien-3beta-ol + Formate + 3 [Oxidized NADPH---hemoprotein reductase] + 4 H2O (R05640, EC 1.14.14.154). Catalysed by sterol 14alpha-demethylase: 118849983.
6. 4,4-Dimethyl-5alpha-cholesta-8,14,24-trien-3beta-ol => 14-Demethyllanosterol. 14-Demethyllanosterol + NADP+ <=> 4,4-Dimethyl-5alpha-cholesta-8,14,24-trien-3beta-ol + NADPH + H+ (R05639, EC 1.3.1.70). Catalysed by Delta14-sterol reductase: TM7SF2 (118853522); Delta14-sterol reductase (lamin-B receptor): LBR (118847777).
7. 14-Demethyllanosterol => 4alpha-Methylzymosterol-4-carboxylate. 14-Demethyllanosterol + 6 Ferrocytochrome b5 + 3 Oxygen + 6 H+ <=> 4alpha-Methylzymosterol-4-carboxylate + 6 Ferricytochrome b5 + 4 H2O (R07509, EC 1.14.18.9). Catalysed by methylsterol monooxygenase: MSMO1 (118853285).
8. 4alpha-Methylzymosterol-4-carboxylate => 3-Keto-4-methylzymosterol. 4alpha-Methylzymosterol-4-carboxylate + NADP+ <=> 3-Keto-4-methylzymosterol + NADPH + H+ + CO2 (R07494, EC 1.1.1.170). Catalysed by sterol-4alpha-carboxylate 3-dehydrogenase (decarboxylating): NSDHL (118832598).
9. 3-Keto-4-methylzymosterol => 4alpha-Methylzymosterol. 3-Keto-4-methylzymosterol + NADPH + H+ <=> 4alpha-Methylzymosterol + NADP+ (R07495, EC 1.1.1.270). Catalysed by 17beta-estradiol 17-dehydrogenase / 3beta-hydroxysteroid 3-dehydrogenase: HSD17B7 (118848375).
10. 4alpha-Methylzymosterol => 4alpha-Carboxy-5alpha-cholesta-8,24-dien-3beta-ol. 4alpha-Methylzymosterol + 6 Ferrocytochrome b5 + 3 Oxygen + 6 H+ <=> 4alpha-Carboxy-5alpha-cholesta-8,24-dien-3beta-ol + 6 Ferricytochrome b5 + 4 H2O (R12403, EC 1.14.18.9). Catalysed by methylsterol monooxygenase: MSMO1.
11. 4alpha-Carboxy-5alpha-cholesta-8,24-dien-3beta-ol => Zymosterone. 4alpha-Carboxy-5alpha-cholesta-8,24-dien-3beta-ol + NADP+ <=> Zymosterone + NADPH + H+ + CO2 (R12404, EC 1.1.1.170). Catalysed by sterol-4alpha-carboxylate 3-dehydrogenase (decarboxylating): NSDHL.
12. Zymosterone => Zymosterol. Zymosterone + NADPH + H+ <=> Zymosterol + NADP+ (R12405, EC 1.1.1.270). Catalysed by 17beta-estradiol 17-dehydrogenase / 3beta-hydroxysteroid 3-dehydrogenase: HSD17B7.
13. Zymosterol <=> 5alpha-Cholest-8-en-3beta-ol. Zymosterol + NADPH + H+ <=> 5alpha-Cholest-8-en-3beta-ol + NADP+ (R07498, EC 1.3.1.72). Catalysed by Delta24-sterol reductase: DHCR24 (118846553).
14. 5alpha-Cholest-8-en-3beta-ol => Lathosterol. Reaction R03353. No gene is listed for this step.
15. Lathosterol => 7-Dehydrocholesterol. Lathosterol + 2 Ferrocytochrome b5 + Oxygen + 2 H+ <=> 7-Dehydrocholesterol + 2 Ferricytochrome b5 + 2 H2O (R07215, EC 1.14.19.20). Catalysed by Delta7-sterol 5-desaturase: SC5D (118836129).
16. 7-Dehydrocholesterol => Cholesterol. Cholesterol + NAD+ <=> 7-Dehydrocholesterol + NADH + H+ (R01451, EC 1.3.1.21). Catalysed by 7-dehydrocholesterol reductase: DHCR7 (118853926). Alternatively: Cholesterol + NADP+ <=> 7-Dehydrocholesterol + NADPH + H+ (R01456, EC 1.3.1.21). Catalysed by 7-dehydrocholesterol reductase: DHCR7.

[Further reactions]
* Obtusifoliol => 4alpha-Methyl-5alpha-ergosta-8,14,24(28)-trien-3beta-ol. Obtusifoliol + 3 [Reduced NADPH---hemoprotein reductase] + 3 Oxygen <=> 4alpha-Methyl-5alpha-ergosta-8,14,24(28)-trien-3beta-ol + Formate + 3 [Oxidized NADPH---hemoprotein reductase] + 4 H2O (R05731, EC 1.14.14.154). Catalysed by sterol 14alpha-demethylase: 118849983.
* 4alpha-Methyl-5alpha-ergosta-8,14,24(28)-trien-3beta-ol => 4alpha-Methylfecosterol. 4alpha-Methyl-5alpha-ergosta-8,14,24(28)-trien-3beta-ol + NADPH + H+ <=> 4alpha-Methylfecosterol + NADP+ (R07483, EC 1.3.1.70). Catalysed by Delta14-sterol reductase: TM7SF2.
* Delta7-Avenasterol => 5-Dehydroavenasterol. Delta7-Avenasterol + 2 Ferrocytochrome b5 + Oxygen + 2 H+ <=> 5-Dehydroavenasterol + 2 Ferricytochrome b5 + 2 H2O (R07486, EC 1.14.19.20). Catalysed by Delta7-sterol 5-desaturase: SC5D.
* 5-Dehydroavenasterol <=> Isofucosterol (R07487, EC 1.3.1.21). Catalysed by 7-dehydrocholesterol reductase: DHCR7.
* Isofucosterol => beta-Sitosterol. Isofucosterol + NADPH + H+ <=> beta-Sitosterol + NADP+ (R07488, EC 1.3.1.-). Catalysed by Delta24-sterol reductase: DHCR24.
* Episterol => 5-Dehydroepisterol. Episterol + 2 Ferrocytochrome b5 + Oxygen + 2 H+ <=> 5-Dehydroepisterol + 2 Ferricytochrome b5 + 2 H2O (R07491, EC 1.14.19.20). Catalysed by Delta7-sterol 5-desaturase: SC5D.
* 5-Dehydroepisterol <=> 24-Methylenecholesterol (R07492, EC 1.3.1.21). Catalysed by 7-dehydrocholesterol reductase: DHCR7.
* 24-Methylenecholesterol => Campesterol. 24-Methylenecholesterol + NADPH + H+ <=> Campesterol + NADP+ (R07493, EC 1.3.1.-). Catalysed by Delta24-sterol reductase: DHCR24.
* Episterol => 5,7,24(28)-Ergostatrienol. Episterol + 2 Ferrocytochrome b5 + Oxygen + 2 H+ <=> 5,7,24(28)-Ergostatrienol + 2 Ferricytochrome b5 + 2 H2O (R07505). Catalysed by Delta7-sterol 5-desaturase: SC5D.
* 24-Methylenecholesterol => 24-epi-Campesterol. 24-Methylenecholesterol + NADPH + H+ <=> 24-epi-Campesterol + NADP+ (R11096, EC 1.3.1.-). Catalysed by Delta24-sterol reductase: DHCR24.
* Lanosterol <=> 24,25-Dihydrolanosterol. Lanosterol + NADPH + H+ <=> 24,25-Dihydrolanosterol + NADP+ (R03689, EC 1.3.1.72). Catalysed by Delta24-sterol reductase: DHCR24.
* Lanosterol => 4,4-Dimethyl-5alpha-cholesta-8,14,24-trien-3beta-ol. Lanosterol + 6 Reduced ferredoxin + 6 H+ + 3 Oxygen <=> 4,4-Dimethyl-5alpha-cholesta-8,14,24-trien-3beta-ol + Formate + 6 Oxidized ferredoxin + 4 H2O (R12323, EC 1.14.15.36). Catalysed by sterol 14alpha-demethylase: 118849983.
* 14-Demethyllanosterol <=> 4,4-Dimethyl-5alpha-cholesta-8-en-3beta-ol. 14-Demethyllanosterol + NADPH + H+ <=> 4,4-Dimethyl-5alpha-cholesta-8-en-3beta-ol + NADP+ (R07499, EC 1.3.1.72). Catalysed by Delta24-sterol reductase: DHCR24.
* 7-Dehydrodesmosterol <=> 7-Dehydrocholesterol. 7-Dehydrodesmosterol + NADPH + H+ <=> 7-Dehydrocholesterol + NADP+ (R07507, EC 1.3.1.72). Catalysed by Delta24-sterol reductase: DHCR24.
* Lathosterol <=> 5alpha-Cholesta-7,24-dien-3beta-ol. Lathosterol + NADP+ <=> 5alpha-Cholesta-7,24-dien-3beta-ol + NADPH + H+ (R05703, EC 1.3.1.72). Catalysed by Delta24-sterol reductase: DHCR24.
* Cholesterol <=> Desmosterol. Cholesterol + NADP+ <=> Desmosterol + H+ + NADPH (R01457, EC 1.3.1.72). Catalysed by Delta24-sterol reductase: DHCR24.
* Cholesterol <=> Cholesterol ester. Acyl-CoA + Cholesterol <=> CoA + Cholesterol ester (R01461, EC 2.3.1.26). Catalysed by sterol O-acyltransferase: SOAT1 (118847809), 118850164, SOAT2 (118852369).
* Cholesterol ester => Cholesterol. Cholesterol ester + H2O <=> Cholesterol + Fatty acid (R01462, EC 3.1.1.13). Catalysed by lysosomal acid lipase/cholesteryl ester hydrolase: 118828476, LIPA (118828835); bile salt-stimulated lipase: CEL (118844093).
* Calcidiol => Secalciferol. Calcidiol + 2 Reduced adrenal ferredoxin + 2 H+ + Oxygen <=> Secalciferol + 2 Oxidized adrenal ferredoxin + H2O (R09516, EC 1.14.15.16). Catalysed by vitamin D3 24-hydroxylase: 118844580.
* Calcitriol => Calcitetrol. Calcitriol + 2 Reduced adrenal ferredoxin + 2 H+ + Oxygen <=> Calcitetrol + 2 Oxidized adrenal ferredoxin + H2O (R09515, EC 1.14.15.16). Catalysed by vitamin D3 24-hydroxylase: 118844580.

[Modules complete in this genome]
* Cholecalciferol biosynthesis (M00103)
